Organism: Zea mays
Source: MapMan bin assignment (PLAZA 5.0)

ATP-dependent (8):
LOC100192478, LOC100281464, LOC100281585, LOC100285548, LOC103629493, LOC103630144, LOC103630633, Zm00001eb350090

Pyrophosphate-dependent (6):
- LOC100280449 (Pyrophosphate--fructose 6-phosphate 1-phosphotransferase subunit alpha 2)
- LOC100191851 (uncharacterized LOC100191851)
- LOC100382182 (ppi-phosphofructokinase)
- LOC100193340 (uncharacterized LOC100193340)
- LOC100282190 (uncharacterized LOC100282190)
- LOC103632535 (pyrophosphate--fructose 6-phosphate 1-phosphotransferase subunit alpha)

MapMan bin: Cellular respiration > glycolysis > cytosolic glycolysis > phosphofructokinase activities
Identifier: 2.1.1.1
Parent bin: Cellular respiration > glycolysis > cytosolic glycolysis
Child terms with annotated genes: Cellular respiration > glycolysis > cytosolic glycolysis > phosphofructokinase activities > ATP-dependent phosphofructokinase (8); Cellular respiration > glycolysis > cytosolic glycolysis > phosphofructokinase activities > pyrophosphate-dependent phosphofructokinase (6)
